Bacterial secretion system - Allofrancisella guangzhouensis
KEGG pathway fgu03070
Organism: Allofrancisella guangzhouensis (Prokaryotes > Bacteria > other Gammaproteobacteria > Allofrancisella)
Derived from the reference map by orthology, which does not show that the pathway is active here.
Only part of this genome's gene assignments is listed here.
Class: Environmental Information Processing > Membrane transport

Gram-negative bacteria secrete a wide range of proteins whose functions include biogenesis of organelles, such as pilli and flagella, nutrient acquisition, virulence, and efflux of drugs and other toxins. Six distinct secretion systems have been shown to mediate protein export through the inner and outer membranes of Gram-negative bacteria. These pathways are highly conserved throughout the Gram-negative bacterial species. In Gram-positive bacteria, secreted proteins are commonly translocated across the single membrane by the Sec pathway or the two-arginine (Tat) pathway.

Genes:
* secA (SD28_06140): preprotein translocase subunit SecA [K03070; EC 7.4.2.8]
* SD28_01070: preprotein translocase subunit SecB [K03071]
* SD28_03145: preprotein translocase subunit SecB [K03071]
* SD28_03710: preprotein translocase subunit SecD [K03072]
* SD28_02575: preprotein translocase subunit SecE [K03073]
* SD28_03715: preprotein translocase subunit SecF [K03074]
* SD28_00830: preprotein translocase subunit SecG [K03075]
* secY (SD28_02410): preprotein translocase subunit SecY [K03076]
* SD28_04920: signal recognition particle [K03106; EC 3.6.5.4]
* SD28_00345: cell division protein FtsY [K03110]
* SD28_03705: preprotein translocase subunit YajC [K03210]
* SD28_01610: membrane protein [K03217]
* SD28_07115: hypothetical protein [K11003]
* SD28_07120: peptidase C39 [K11004]
* SD28_01800: membrane protein [K12340]
